Organism: Babjeviella inositovora NRRL Y-12698. Proteins placed by automatic annotation (unreviewed entries).

Sub-pathway: glutathione from L-cysteine and L-glutamate
Step 1 of 2: glutamate--cysteine ligase (EC 6.3.2.2). Genes: BABINDRAFT_163018 (A0A1E3QLV9)
  L-cysteine + L-glutamate + ATP = gamma-L-glutamyl-L-cysteine + ADP + phosphate + H(+) [RHEA:13285]
Step 2 of 2: glutathione synthase (EC 6.3.2.3). Genes: BABINDRAFT_41735 (A0A1E3QHW0)
  gamma-L-glutamyl-L-cysteine + glycine + ATP = glutathione + ADP + phosphate + H(+) [RHEA:13557]

Pathway: glutathione biosynthesis (sulfur metabolism) in Babjeviella inositovora NRRL Y-12698.
